Organism: Aquilegia oxysepala
Source: MapMan bin assignment (PLAZA 5.0)

Genes assigned to this bin (1):
- Aqoxy2G03248

MapMan bin: Carbohydrate metabolism > starch metabolism > biosynthesis > ISA1-ISA2 isoamylase-type starch debranching complex > component ISA2
Identifier: 3.2.2.6.2
Parent bin: Carbohydrate metabolism > starch metabolism > biosynthesis > ISA1-ISA2 isoamylase-type starch debranching complex
